Organism: Oleiagrimonas soli. Proteins placed by automatic annotation (unreviewed entries).

Member: D-alanine--D-alanine ligase (EC 6.3.2.4). Genes: ddl (LF63_0112435, A0A099CU56)
  2 D-alanine + ATP = D-alanyl-D-alanine + ADP + phosphate + H(+) [RHEA:11224]
Member: UDP-N-acetylmuramate dehydrogenase (EC 1.3.1.98). Genes: murB (LF63_0109695, A0A099CVJ7)
  UDP-N-acetyl-alpha-D-muramate + NADP(+) = UDP-N-acetyl-3-O-(1-carboxyvinyl)-alpha-D-glucosamine + NADPH + H(+) [RHEA:12248]
Member: UDP-N-acetylmuramoyl-L-alanine--D-glutamate ligase (EC 6.3.2.9); UDP-N-acetylmuramoyl-L-alanine--L-glutamate ligase (EC 6.3.2.53). Genes: murD2 (LF63_0111910, A0A099CUD2)
  UDP-N-acetyl-alpha-D-muramoyl-L-alanine + D-glutamate + ATP = UDP-N-acetyl-alpha-D-muramoyl-L-alanyl-D-glutamate + ADP + phosphate + H(+) [RHEA:16429]
  UDP-N-acetyl-alpha-D-muramoyl-L-alanine + L-glutamate + ATP = UDP-N-acetyl-alpha-D-muramoyl-L-alanyl-L-glutamate + ADP + phosphate + H(+) [RHEA:58816]
Member: UDP-N-acetylglucosamine 1-carboxyvinyltransferase (EC 2.5.1.7). Genes: murA (LF63_0111565, A0A099CTC8)
  phosphoenolpyruvate + UDP-N-acetyl-alpha-D-glucosamine = UDP-N-acetyl-3-O-(1-carboxyvinyl)-alpha-D-glucosamine + phosphate [RHEA:18681]
Member: UDP-N-acetylmuramate--L-alanine ligase (EC 6.3.2.8). Genes: murC (LF63_0112440, A0A099CTY9)
  UDP-N-acetyl-alpha-D-muramate + L-alanine + ATP = UDP-N-acetyl-alpha-D-muramoyl-L-alanine + ADP + phosphate + H(+) [RHEA:23372]
Member: UDP-N-acetylmuramoyl-L-alanyl-D-glutamate--2,6-diaminopimelate ligase (EC 6.3.2.13). Genes: murE (LF63_0112465, A0A099CTS8)
  UDP-N-acetyl-alpha-D-muramoyl-L-alanyl-D-glutamate + meso-2,6-diaminopimelate + ATP = UDP-N-acetyl-alpha-D-muramoyl-L-alanyl-gamma-D-glutamyl-meso-2,6-diaminopimelate + ADP + phosphate + H(+) [RHEA:23676]
Member: peptidoglycan glycosyltransferase (EC 2.4.99.28). Genes: ftsW (LF63_0112450, A0A099CT65), mrdB (LF63_0113710, A0A099CT67), LF63_0112995 (A0A099CT87), mtgA (LF63_0103410, A0A099CY82), LF63_0104090 (A0A099CYF1)
  [GlcNAc-(1->4)-Mur2Ac(oyl-L-Ala-gamma-D-Glu-L-Lys-D-Ala-D-Ala)](n)-di-trans,octa-cis-undecaprenyl diphosphate + beta-D-GlcNAc-(1->4)-Mur2Ac(oyl-L-Ala-gamma-D-Glu-L-Lys-D-Ala-D-Ala)-di-trans,octa-cis-undecaprenyl diphosphate = [GlcNAc-(1->4)-Mur2Ac(oyl-L-Ala-gamma-D-Glu-L-Lys-D-Ala-D-Ala)](n+1)-di-trans,octa-cis-undecaprenyl diphosphate + di-trans,octa-cis-undecaprenyl diphosphate + H(+) [RHEA:23708]
Member: UDP-N-acetylmuramoyl-tripeptide--D-alanyl-D-alanine ligase (EC 6.3.2.10). Genes: murF (LF63_0112460, A0A099CVM6)
  D-alanyl-D-alanine + UDP-N-acetyl-alpha-D-muramoyl-L-alanyl-gamma-D-glutamyl-meso-2,6-diaminopimelate + ATP = UDP-N-acetyl-alpha-D-muramoyl-L-alanyl-gamma-D-glutamyl-meso-2,6-diaminopimeloyl-D-alanyl-D-alanine + ADP + phosphate + H(+) [RHEA:28374]
Member: phospho-N-acetylmuramoyl-pentapeptide-transferase (EC 2.7.8.13). Genes: mraY (LF63_0112455, A0A099CTI1)
  UDP-N-acetyl-alpha-D-muramoyl-L-alanyl-gamma-D-glutamyl-meso-2,6-diaminopimeloyl-D-alanyl-D-alanine + di-trans,octa-cis-undecaprenyl phosphate = di-trans,octa-cis-undecaprenyl diphospho-N-acetyl-alpha-D-muramoyl-L-alanyl-D-glutamyl-meso-2,6-diaminopimeloyl-D-alanyl-D-alanine + UMP [RHEA:28386]
Member: undecaprenyldiphospho-muramoylpentapeptide beta-N-acetylglucosaminyltransferase (EC 2.4.1.227). Genes: murG (LF63_0112445, A0A099CSY8)
  di-trans,octa-cis-undecaprenyl diphospho-N-acetyl-alpha-D-muramoyl-L-alanyl-D-glutamyl-meso-2,6-diaminopimeloyl-D-alanyl-D-alanine + UDP-N-acetyl-alpha-D-glucosamine = di-trans,octa-cis-undecaprenyl diphospho-[N-acetyl-alpha-D-glucosaminyl-(1->4)]-N-acetyl-alpha-D-muramoyl-L-alanyl-D-glutamyl-meso-2,6-diaminopimeloyl-D-alanyl-D-alanine + UDP + H(+) [RHEA:31227]
Member: UDP-N-acetyl-alpha-D-muramoyl-L-alanyl-L-glutamate epimerase (EC 5.1.1.23). Genes: murL (LF63_0111915, A0A099CU08)
  UDP-N-acetyl-alpha-D-muramoyl-L-alanyl-L-glutamate + ATP + H2O = UDP-N-acetyl-alpha-D-muramoyl-L-alanyl-D-glutamate + AMP + diphosphate + H(+) [RHEA:58812]
Other members. Genes: murJ (LF63_0105900, A0A099CVF3), LF63_0102490 (A0A099CYS3), LF63_0100745 (A0A099D1K6)

Pathway: peptidoglycan biosynthesis (cell wall biogenesis) in Oleiagrimonas soli.
